EMBL GEMs Allochromatium warmingii DSM 173: Alanine and Aspartate Metabolism
Organism: Allochromatium warmingii DSM 173
6 reactions and 7 genes.
The model file names no subsystems; reactions are grouped by the subsystem or pathway that their identifiers have in BiGG, VMH, KEGG or MetaCyc, so a group may be only a fragment of its pathway.

reaction | equation | compartment | EC | gene rule | PMID
Alanine racemase | L-Alanine <-> D-Alanine | cytosol | 5.1.1.1 | WP_091333183.1 | -
L-alanine transaminase | 2-Oxoglutarate + L-Alanine <-> L-Glutamate + Pyruvate | cytosol | 2.6.1.2 | WP_091334115.1 | -
Aspartate transaminase | 2-Oxoglutarate + L-Aspartate <-> L-Glutamate + Oxaloacetate | cytosol | 2.6.1.1 | WP_091334303.1 | -
Aspartate semialdehyde dehydrogenase  irreversible | 4-Phospho-L-aspartate + H+ + NADPH -> L-Aspartate 4-semialdehyde + NADP+ + Phosphate | cytosol | 1.2.1.11 | WP_091334912.1 | -
Asparagine synthase (glutamine-hydrolysing) | L-Aspartate + ATP + L-Glutamine + H2O -> AMP + L-Asparagine + L-Glutamate + H+ + Diphosphate | cytosol | 6.3.5.4 | WP_091331304.1 or WP_091333994.1 | -
L-aspartate oxidase | L-Aspartate + H2O + O2 -> Hydrogen peroxide + Ammonium + Oxaloacetate | cytosol | 1.4.3.2 | WP_091331581.1 | -

Genes: WP_091333183.1, WP_091334115.1, WP_091334912.1, WP_091331304.1, WP_091333994.1, WP_091331581.1, WP_091334303.1